Organism: Charadrius vociferus. Proteins placed by automatic annotation (unreviewed entries).

Member: 4-hydroxybenzoate polyprenyltransferase (EC 2.5.1.39). Genes: N301_11350 (A0A0A0ASH0)
  all-trans-decaprenyl diphosphate + 4-hydroxybenzoate = 4-hydroxy-3-(all-trans-decaprenyl)benzoate + diphosphate [RHEA:44564]
  menadiol + (2E,6E,10E)-geranylgeranyl diphosphate = menaquinol-4 + diphosphate [RHEA:74083]
Other members. Genes: N301_13520 (A0A099ZYL4), N301_13800 (A0A0A0A0R6)

Pathway: ubiquinone biosynthesis (cofactor biosynthesis) in Charadrius vociferus.
